A KEGG organism pathway
Organism: Jannaschia ovalis (Prokaryotes > Bacteria > Alphaproteobacteria > Jannaschia)
Derived from the reference map by orthology, which does not show that the pathway is active here.
Only part of this genome's gene assignments is listed here.

Genes
* flgC (P8627_07930): flagellar basal-body rod protein FlgC [K02388]
* P8627_10660: flagellar hook capping FlgD N-terminal domain-containing protein [K02389]
* flgG (P8627_07910): flagellar basal-body rod protein FlgG [K02392]
* flgH (P8627_07900): flagellar L-ring protein FlgH [K02393]
* P8627_07875: flagellar biosynthesis protein FlhA [K02400]
* fliF (P8627_07845): flagellar M-ring protein FliF [K02409]
* P8627_00970: FliG C-terminal domain-containing protein [K02410]
* P8627_07940: FliI/YscN family ATPase [K02412; EC 7.4.2.8]
* fliP (P8627_07830): flagellar biosynthesis protein FliP [K02419]
* motA (P8627_07865): (GenBank) flagellar motor stator protein MotA [K02556]
* P8627_11825: flagellar motor protein MotB [K02557]
* rpoD (P8627_03245): RNA polymerase primary sigma factor [K03086]

This pathway is Flagellar assembly - Jannaschia ovalis.
KEGG pathway jov02040
Class: Cellular Processes > Cell motility
